Phospholipid metabolism in Rubrobacter radiotolerans

Class: Lipid metabolism. Proteins placed by automatic annotation (unreviewed entries).

Member: acyl phosphate:glycerol-3-phosphate acyltransferase (EC 2.3.1.275). Genes: plsY (RradSPS_1898, A0A023X4Q0)
  an acyl phosphate + sn-glycerol 3-phosphate = a 1-acyl-sn-glycero-3-phosphate + phosphate [RHEA:34075]
Member: phosphate acyltransferase (EC 2.3.1.274). Genes: plsX (RradSPS_1383, A0A023X3B1)
  a fatty acyl-[ACP] + phosphate = an acyl phosphate + holo-[ACP] [RHEA:42292]
Other members. Genes: RradSPS_1182 (A0A023X379)
